A KEGG organism pathway
Organism: Dermacentor albipictus (winter tick) (Eukaryotes > Animals > other Arthropods > Chelicerates)
The steps and any description are KEGG's general ones. This genome's genes are matched to them by orthology.

[Interactions and regulation (reference wiring, genes placed by orthology)]
Key: -> activation, -| inhibition, => induced expression, =| repressed expression, --- binding, -+- dissociation, ..> indirect effect, -/- lost interaction, ... state change.
135902527 [ZNF143_76] --- Hcf
135902527 [ZNF143_76] is linked to 135916370 [THAP11]/135920077 [THAP11]/139060048 [THAP11] (relation type not given)
Hcf => 135911261 [MMACHC]
135908963 [MMAB] -> Cob(II)alamin (binding/association)
Cobamide coenzyme -> 135909241 [MUT]
Cobamide coenzyme --- 135919911 [MMAA]
135919911 [MMAA] --- 135909241 [MUT]
Hydroxocobalamin/Cyanocobalamin/Methylcobalamin -> 135911261 [MMACHC] (binding/association)
Cob(II)alamin --- 139054698 [MMADHC]
Cob(II)alamin -> 139054698 [MMADHC] (binding/association)
139054698 [MMADHC] ... Cob(II)alamin
[Methionine synthase]-cob(II)alamin -> 135897464 [MTRR] (binding/association)

[Genes]
139061201: probable lysosomal cobalamin transporter isoform X1 [K14617]
135896134: lysosomal cobalamin transporter ABCD4-like isoform X1 [K05678; EC 7.6.2.8]
(ALD),: member 2 [EC:7.6.2.4]
135911261: cyanocobalamin reductase / alkylcobalamin dealkylase-like [K14618; EC 1.16.1.6, 2.5.1.151]
139054698: cobalamin trafficking protein CblD [K26006]
135908963: corrinoid adenosyltransferase MMAB-like [K00798; EC 2.5.1.17]
135919911: methylmalonic aciduria type [K07588; EC 3.6.5.-]
135909241: methylmalonyl-CoA mutase, mitochondrial-like [K01847; EC 5.4.99.2]
135897464: methionine synthase reductase-like [K00597; EC 1.16.1.8]
135896640: methionine synthase-like isoform X1 [K00548; EC 2.1.1.13]
135902527: zinc finger protein 143-like [K20828]
Hcf (139060163): (RefSeq) host cell factor 1 [K14966]
135916370: THAP domain-containing protein 11-like [K23211]
135920077: THAP domain-containing protein 11-like [K23211]
139060048: THAP domain-containing protein 11-like [K23211]
135917317: peroxiredoxin 2-like isoform X1 [K13279; EC 1.11.1.24]

Name of this pathway: Cobalamin transport and metabolism - Dermacentor albipictus (winter tick)
KEGG pathway dalb04980
Class: Organismal Systems > Digestive system
